Pentose phosphate pathway in Thalassoporum mexicanum PCC 7367
Subsystem of KBase model GCF_000317065.1, a genome-scale metabolic model of Thalassoporum mexicanum PCC 7367. It holds 13 reactions and 12 genes.
The model file names no subsystems; reactions are grouped by the subsystem or pathway that their identifiers have in BiGG, VMH, KEGG or MetaCyc, so a group may be only a fragment of its pathway.

reaction | equation | compartment | EC | gene rule | PMID
rxn03884_c0: 2-dehydro-3-deoxy-D-gluconate-6-phosphate D-glyceraldehyde-3-phosphate-lyase | 2-Keto-3-deoxy-6-phosphogluconate ⇌ Pyruvate + Glyceraldehyde3-phosphate | cytosol | 4.1.2.-, 4.1.2.14 | PSE7367_RS06795 | -
rxn01333_c0: sedoheptulose-7-phosphate:D-glyceraldehyde-3-phosphate glyceronetransferase | Glyceraldehyde3-phosphate + Sedoheptulose7-phosphate ⇌ D-fructose-6-phosphate + D-Erythrose4-phosphate | cytosol | 2.2.1.2 | PSE7367_RS17905 | -
rxn00784_c0: 2-deoxy-D-ribose-5-phosphate acetaldehyde-lyase (D-glyceraldehyde-3-phosphate-forming) | deoxyribose-5-phosphate ⇌ Acetaldehyde + Glyceraldehyde3-phosphate | cytosol | 4.1.2.4 | PSE7367_RS13895 | -
rxn01200_c0: Sedoheptulose-7-phosphate:D-glyceraldehyde-3-phosphate glycolaldehyde transferase | Glyceraldehyde3-phosphate + Sedoheptulose7-phosphate ⇌ ribose-5-phosphate + D-Xylulose5-phosphate | cytosol | 2.2.1.1 | PSE7367_RS01190 | -
rxn00777_c0: D-ribose-5-phosphate aldose-ketose-isomerase | ribose-5-phosphate ⇌ D-Ribulose5-phosphate | cytosol | 5.3.1.6 | PSE7367_RS05855 | -
rxn01116_c0: D-Ribulose-5-phosphate 3-epimerase | D-Ribulose5-phosphate ⇌ D-Xylulose5-phosphate | cytosol | 5.1.3.1 | PSE7367_RS05560 | -
rxn01187_c0: D-Xylulose 5-phosphate D-glyceraldehyde-3-phosphate-lyase (adding phosphate; acetyl-phosphate-forming) | Phosphate + D-Xylulose5-phosphate → H2O + Glyceraldehyde3-phosphate + Acetylphosphate | cytosol | 4.1.2.22, 4.1.2.9 | PSE7367_RS10975 | -
rxn00772_c0: ATP:D-ribose 5-phosphotransferase | ATP + D-Ribose ⇌ ADP + H+ + ribose-5-phosphate | cytosol | 2.7.1.15 | PSE7367_RS14610 | -
rxn00770_c0: ATP:D-ribose-5-phosphate diphosphotransferase | ATP + ribose-5-phosphate ⇌ AMP + H+ + PRPP | cytosol | 2.7.6.1 | PSE7367_RS05255 | -
rxn01987_c0: Deoxyribokinase | ADP + H+ + deoxyribose-5-phosphate ⇌ ATP + Thyminose | cytosol | 2.7.1.15 | PSE7367_RS14610 | -
rxn01975_c0: beta-D-Glucose-6-phosphate:NADP+ 1-oxoreductase | NADP + beta-D-Glucose 6-phosphate ⇌ NADPH + H+ + 6-phospho-D-glucono-1-5-lactone | cytosol | 1.1.1.49 | PSE7367_RS03630 | -
rxn01476_c0: 6-Phospho-D-glucono-1,5-lactone lactonohydrolase | H2O + 6-phospho-D-glucono-1-5-lactone → H+ + 6-Phospho-D-gluconate | cytosol | 3.1.1.31 | PSE7367_RS14275 | -
rxn01115_c0: 6-Phospho-D-gluconate:NADP+ 2-oxidoreductase (decarboxylating) | NADP + 6-Phospho-D-gluconate → NADPH + CO2 + D-Ribulose5-phosphate | cytosol | 1.1.1.351, 1.1.1.44 | PSE7367_RS02985 | -